LPS core biosynthesis in Spirosoma linguale DSM 74

Class: Bacterial outer membrane biogenesis. Proteins placed by automatic annotation (unreviewed entries).

Member: lipid IVA 3-deoxy-D-manno-octulosonic acid transferase (EC 2.4.99.12). Genes: Slin_5831 (D2QSL4)
  lipid IVA (E. coli) + CMP-3-deoxy-beta-D-manno-octulosonate = alpha-Kdo-(2->6)-lipid IVA (E. coli) + CMP + H(+) [RHEA:28066]
